EMBL GEMs Rhodopseudomonas palustris BAL398: Folate Metabolism
Organism: Rhodopseudomonas palustris BAL398
11 reactions and 9 genes.
The model file names no subsystems; reactions are grouped by the subsystem or pathway that their identifiers have in BiGG, VMH, KEGG or MetaCyc, so a group may be only a fragment of its pathway.

- NADPH + Folate → 7,8-Dihydrofolate + NADP+ in the cytosol. Folate reductase (EC 1.5.1.3), encoded by WP_044411314.1.
- Glycolaldehyde + H2O + NAD+ → Glycolate + 2 H+ + NADH in the cytosol. Glycolaldehyde dehydrogenase (EC 1.2.1.21), encoded by WP_044417273.1.
- ATP + 2 Amino 4 hydroxy 6 hydroxymethyl 7 8 dihydropteridine → AMP + H+ + 2 Amino 4 hydroxy 6 hydroxymethyl 7 8 dihydropteridine diphosphate in the cytosol. 2-amino-4-hydroxy-6-hydroxymethyldihydropteridine diphosphokinase, encoded by WP_044413926.1.
- 4-Aminobenzoate + 2 Amino 4 hydroxy 6 hydroxymethyl 7 8 dihydropteridine diphosphate → Dihydropteroate + Diphosphate in the cytosol. Dihydropteroate synthase (EC 2.5.1.15), encoded by WP_044413926.1 or WP_044413940.1.
- 5,10-Methylenetetrahydrofolate + NADP+ ⇌ 5,10-Methenyltetrahydrofolate + NADPH in the cytosol. Methylenetetrahydrofolate dehydrogenase (NADP) (EC 1.5.1.5), encoded by WP_044412828.1.
- H2O + 5,10-Methenyltetrahydrofolate ⇌ 10-Formyltetrahydrofolate + H+ in the cytosol. Methenyltetrahydrofolate cyclohydrolase (EC 3.5.4.9), encoded by WP_044412828.1.
- 10-Formyltetrahydrofolate + H2O → Formate + H+ + 5,6,7,8-Tetrahydrofolate in the cytosol. Formyltetrahydrofolate deformylase (EC 3.5.1.10), encoded by WP_044408392.1.
- H2O + 5,10-Methenyltetrahydrofolate → 5-Formyltetrahydrofolate + H+ in the cytosol. Tetrahydrofolate aminomethyltransferase (EC 2.1.2.10), encoded by WP_044404702.1.
- 5-Formyltetrahydrofolate + H+ → H2O + 5,10-Methenyltetrahydrofolate in the cytosol. Aminomethyltransferase (EC 2.1.2.10), encoded by WP_044411285.1.
- 2 H+ + 5,10-Methylenetetrahydrofolate + NADH → 5-Methyltetrahydrofolate + NAD+ in the cytosol. 5,10-methylenetetrahydrofolate reductase (NADH) (EC 1.5.1.20), encoded by WP_044413174.1.
- H+ + 5,10-Methylenetetrahydrofolate + NADH → 5-Methyltetrahydrofolate + NAD+ in the cytosol. 5,10-methylenetetrahydrofolate reductase (NADH) (EC 1.5.1.20), encoded by WP_044413174.1.